Clusters of the STRING functional association network
Organism: Sclerotinia sclerotiorum 1980 UF-70
Each line gives the genes, then the name.

SS1G_00388, SS1G_00745, SS1G_01361, SS1G_01374, SS1G_01382, SS1G_02864, SS1G_02912, SS1G_03087, SS1G_03184, SS1G_03577, SS1G_03635, SS1G_03644, SS1G_04311, SS1G_05202, SS1G_05296, SS1G_05595, SS1G_05596, SS1G_05604, SS1G_05605, SS1G_05817, SS1G_06831, SS1G_07400, SS1G_08869, SS1G_09624, SS1G_09838, SS1G_10591, SS1G_10592, SS1G_10677, SS1G_11062, SS1G_12989, SS1G_13314, SS1G_14102, SS1G_14103, SS1G_14304 -> Mostly uncharacterized, incl. RTA-like protein, and Cell-cell adhesion via plasma-membrane adhesion molecules
SS1G_00745, SS1G_01361, SS1G_01382, SS1G_02912, SS1G_03087, SS1G_03577, SS1G_03635, SS1G_03644, SS1G_05202, SS1G_05296, SS1G_05817, SS1G_06831, SS1G_07400, SS1G_09624, SS1G_09838, SS1G_10677, SS1G_11062, SS1G_14304 -> Mixed, incl. RTA-like protein, and Cell-cell adhesion via plasma-membrane adhesion molecules
SS1G_00745, SS1G_03577, SS1G_03644, SS1G_05202, SS1G_05296, SS1G_05817, SS1G_06831, SS1G_09624, SS1G_11062, SS1G_14304 -> Mixed, incl. RTA-like protein, and Cell-cell adhesion via plasma-membrane adhesion molecules
SS1G_03644, SS1G_05296, SS1G_05817, SS1G_09624, SS1G_14304 -> RTA-like protein, and Cell-cell adhesion via plasma-membrane adhesion molecules
SS1G_01361, SS1G_01382, SS1G_02912, SS1G_03087, SS1G_07400, SS1G_09838, SS1G_10677 -> Mixed, incl. Metallodipeptidase activity, and Ricin B, lectin domain
SS1G_00388, SS1G_01374, SS1G_02864, SS1G_03184, SS1G_04311, SS1G_05595, SS1G_05596, SS1G_05604, SS1G_05605, SS1G_12989, SS1G_14102, SS1G_14103 -> Mostly uncharacterized, incl. Spore wall, and Aflatoxin biosynthesis
SS1G_00388, SS1G_01374, SS1G_05595, SS1G_05596, SS1G_05604 -> Mixed, incl. FMN-binding split barrel, and Organic heteropentacyclic compound biosynthetic process
SS1G_00395, SS1G_01117, SS1G_01311, SS1G_01333, SS1G_01415, SS1G_06118, SS1G_06555, SS1G_09294, SS1G_12372, SS1G_12527, SS1G_12529 -> Regulation of protein import into nucleus, and Negative regulation of transcription by RNA polymerase III
SS1G_01117, SS1G_01311, SS1G_06555, SS1G_12527, SS1G_12529 -> Regulation of protein import into nucleus, and Negative regulation of transcription by RNA polymerase III
SS1G_00394, SS1G_00926, SS1G_02190, SS1G_04178, SS1G_04835, SS1G_05227, SS1G_06196, SS1G_06883, SS1G_07109, SS1G_10161, SS1G_10211, SS1G_10628, SS1G_10807, SS1G_10873, SS1G_11335 -> Mixed, incl. Response to mechanical stimulus, and NFACT, RNA-binding domain
SS1G_00926, SS1G_04178, SS1G_04835, SS1G_06196, SS1G_11335 -> Mixed, incl. E3 ubiquitin-protein ligase ELL-like
SS1G_00394, SS1G_06883, SS1G_10161, SS1G_10211, SS1G_10628, SS1G_10807, SS1G_10873 -> Mixed, incl. Response to mechanical stimulus, and NFACT, RNA-binding domain
SS1G_05657, SS1G_08701, SS1G_11716, SS1G_12001, SS1G_12462 -> RMND1/Sif2-Sif3/Mrx10, DUF155, and Regulation of response to DNA damage stimulus
SS1G_00075, SS1G_03633, SS1G_04026, SS1G_06317, SS1G_10613 -> Mixed, incl. D-serine metabolic process, and Golgi membrane
SS1G_01777, SS1G_02013, SS1G_02021, SS1G_02044, SS1G_02430, SS1G_02688, SS1G_02829, SS1G_02919, SS1G_04024, SS1G_04084, SS1G_05039, SS1G_05945, SS1G_06274, SS1G_06507, SS1G_06625, SS1G_07075, SS1G_07147, SS1G_08374, SS1G_09233, SS1G_09277, SS1G_09487, SS1G_09798, SS1G_09809, SS1G_09914, SS1G_09941, SS1G_10433, SS1G_11188, SS1G_11587, SS1G_11677, SS1G_11682, SS1G_12035, SS1G_12036, SS1G_12112, SS1G_12118, SS1G_12354, SS1G_13676, SS1G_14089, SS1G_14465 -> DDE transposase sub-family
SS1G_01777, SS1G_02044, SS1G_02919, SS1G_05945, SS1G_06507, SS1G_07075, SS1G_09233, SS1G_09277, SS1G_09487, SS1G_09809, SS1G_09941, SS1G_11188, SS1G_11587, SS1G_12035, SS1G_12036, SS1G_12118, SS1G_13676 -> DDE transposase sub-family
SS1G_02919, SS1G_06507, SS1G_07075, SS1G_09277, SS1G_09487, SS1G_09809, SS1G_09941, SS1G_11587, SS1G_12035, SS1G_12036, SS1G_13676 -> DDE transposase sub-family
SS1G_07075, SS1G_09277, SS1G_09487, SS1G_12035, SS1G_12036, SS1G_13676 -> Helix-turn-helix, Psq domain, and DDE transposase sub-family
SS1G_02044, SS1G_05945, SS1G_09233, SS1G_11188, SS1G_12118 -> Tc5 transposase DNA-binding domain, and Protein maturation by nickel ion transfer
SS1G_02013, SS1G_02430, SS1G_02688, SS1G_02829, SS1G_04024, SS1G_04084, SS1G_05039, SS1G_06625, SS1G_07147, SS1G_08374, SS1G_09798, SS1G_09914, SS1G_10433, SS1G_11682, SS1G_12354, SS1G_14089, SS1G_14465 -> DDE transposase sub-family, and Putative DNA-binding domain in centromere protein B, mouse jerky and transposases.
SS1G_02430, SS1G_02688, SS1G_06625, SS1G_11682, SS1G_12354, SS1G_14089 -> DDE transposase sub-family
SS1G_02829, SS1G_04024, SS1G_04084, SS1G_07147, SS1G_10433 -> Protein maturation by nickel ion transfer, and SUMO is transferred from E1 to E2 (UBE2I, UBC9)
SS1G_00960, SS1G_03058, SS1G_03812, SS1G_05451, SS1G_05615, SS1G_06455, SS1G_06480, SS1G_06930, SS1G_07327, SS1G_07927, SS1G_08339, SS1G_08518, SS1G_08968, SS1G_09222, SS1G_09323, SS1G_10153, SS1G_11203, SS1G_12192, SS1G_11973, SS1G_12363, SS1G_12367, SS1G_12512, SS1G_12729 -> DDE transposase sub-family, and Helix-turn-helix, Psq domain
SS1G_00960, SS1G_05615, SS1G_07327, SS1G_08339, SS1G_08518, SS1G_08968, SS1G_09222, SS1G_10153, SS1G_11203, SS1G_12192, SS1G_12363, SS1G_12512, SS1G_12729 -> DDE transposase sub-family
SS1G_00960, SS1G_08339, SS1G_08968, SS1G_09222, SS1G_12192 -> DDE transposase sub-family
SS1G_05615, SS1G_07327, SS1G_08518, SS1G_10153, SS1G_12729 -> DDE transposase sub-family
SS1G_03058, SS1G_06455, SS1G_06480, SS1G_06930, SS1G_11973 -> Putative DNA-binding domain in centromere protein B, mouse jerky and transposases.
SS1G_01439, SS1G_02016, SS1G_03328, SS1G_07475, SS1G_10264, SS1G_13807 -> HTH CenpB-type DNA-binding domain, and SUMO is transferred from E1 to E2 (UBE2I, UBC9)
SS1G_00604, SS1G_01909, SS1G_02436, SS1G_03487, SS1G_04121, SS1G_05098, SS1G_05463, SS1G_05527, SS1G_05627, SS1G_05952, SS1G_06456, SS1G_06492, SS1G_07383, SS1G_07705, SS1G_08055, SS1G_08465, SS1G_08540, SS1G_08541, SS1G_09502, SS1G_09503, SS1G_10556, SS1G_11463, SS1G_11512, SS1G_11576, SS1G_11602, SS1G_12041, SS1G_11802, SS1G_11908, SS1G_11952, SS1G_12374, SS1G_12389, SS1G_13821 -> SUMO is transferred from E1 to E2 (UBE2I, UBC9), and Protein maturation by nickel ion transfer
SS1G_00604, SS1G_01909, SS1G_02436, SS1G_03487, SS1G_05098, SS1G_05463, SS1G_05527, SS1G_05627, SS1G_05952, SS1G_07383, SS1G_07705, SS1G_08055, SS1G_08465, SS1G_08540, SS1G_08541, SS1G_09502, SS1G_09503, SS1G_10556, SS1G_11463, SS1G_11512, SS1G_11576, SS1G_11602, SS1G_12041, SS1G_11802, SS1G_11908, SS1G_12374, SS1G_13821 -> SUMOylation of chromatin organization proteins, and SUMO is transferred from E1 to E2 (UBE2I, UBC9)
SS1G_00604, SS1G_01909, SS1G_02436, SS1G_05098, SS1G_05463, SS1G_05527, SS1G_07383, SS1G_08055, SS1G_08465, SS1G_08540, SS1G_08541, SS1G_09502, SS1G_10556, SS1G_11463, SS1G_11512, SS1G_11576, SS1G_11602, SS1G_11802, SS1G_11908, SS1G_12374, SS1G_13821 -> Protein maturation by nickel ion transfer, and SUMO is transferred from E1 to E2 (UBE2I, UBC9)
SS1G_02436, SS1G_05098, SS1G_05463, SS1G_05527, SS1G_08055, SS1G_08465, SS1G_08540, SS1G_08541, SS1G_09502, SS1G_10556, SS1G_11512, SS1G_11576, SS1G_11602, SS1G_11802, SS1G_13821 -> Mixed, incl. Protein maturation by nickel ion transfer, and SUMOylation of chromatin organization proteins
SS1G_02436, SS1G_05527, SS1G_08055, SS1G_08465, SS1G_08540, SS1G_09502, SS1G_11576, SS1G_11602, SS1G_11802 -> Mixed, incl. IFI6/IFI27-like domain superfamily, and SUMOylation of chromatin organization proteins
SS1G_05098, SS1G_05463, SS1G_08541, SS1G_10556, SS1G_11512 -> Protein maturation by nickel ion transfer, and Positive regulation of cellular respiration
SS1G_00712, SS1G_00714, SS1G_00771, SS1G_00822, SS1G_01067, SS1G_01174, SS1G_01208, SS1G_01284, SS1G_01285, SS1G_01541, SS1G_01573, SS1G_01964, SS1G_02225, SS1G_02424, SS1G_03031, SS1G_03397, SS1G_03777, SS1G_04918, SS1G_05224, SS1G_05466, SS1G_05653, SS1G_06525, SS1G_07084, SS1G_07374, SS1G_07578, SS1G_09212, SS1G_09405, SS1G_11094, SS1G_12159, SS1G_12371, SS1G_12406, SS1G_12555, SS1G_12602, SS1G_12805, SS1G_12990, SS1G_13406, SS1G_13831, SS1G_14078, SS1G_14331, SS1G_14378 -> Putative DNA-binding domain in centromere protein B, mouse jerky and transposases., and Tc5 transposase DNA-binding domain
SS1G_00712, SS1G_00714, SS1G_00771, SS1G_00822, SS1G_01067, SS1G_01208, SS1G_01284, SS1G_01285, SS1G_01541, SS1G_01573, SS1G_01964, SS1G_02225, SS1G_02424, SS1G_03031, SS1G_03397, SS1G_04918, SS1G_05224, SS1G_05466, SS1G_05653, SS1G_06525, SS1G_07084, SS1G_07374, SS1G_07578, SS1G_09212, SS1G_11094, SS1G_12159, SS1G_12371, SS1G_12406, SS1G_12602, SS1G_12990, SS1G_13406, SS1G_13831, SS1G_14078, SS1G_14331, SS1G_14378 -> Putative DNA-binding domain in centromere protein B, mouse jerky and transposases., and DDE transposase sub-family
SS1G_00712, SS1G_00714, SS1G_00771, SS1G_00822, SS1G_01208, SS1G_01285, SS1G_01573, SS1G_01964, SS1G_02424, SS1G_03031, SS1G_04918, SS1G_05224, SS1G_06525, SS1G_07084, SS1G_07374, SS1G_07578, SS1G_09212, SS1G_11094, SS1G_12159, SS1G_12371, SS1G_12406, SS1G_12602, SS1G_12990, SS1G_14078, SS1G_14331, SS1G_14378 -> Putative DNA-binding domain in centromere protein B, mouse jerky and transposases., and DDE transposase sub-family
SS1G_00712, SS1G_00771, SS1G_01208, SS1G_01285, SS1G_01964, SS1G_03031, SS1G_06525, SS1G_07374, SS1G_07578, SS1G_09212, SS1G_11094, SS1G_12159, SS1G_12406, SS1G_12602, SS1G_12990, SS1G_14078, SS1G_14331, SS1G_14378 -> Mixed, incl. Helix-turn-helix, Psq domain, and Putative DNA-binding domain in centromere protein B, mouse jerky and transposases.
SS1G_00712, SS1G_01208, SS1G_01285, SS1G_01964, SS1G_06525, SS1G_07374, SS1G_07578, SS1G_12602, SS1G_14078, SS1G_14331, SS1G_14378 -> Mixed, incl. Helix-turn-helix, Psq domain, and DDE transposase sub-family
SS1G_00712, SS1G_01208, SS1G_01285, SS1G_12602, SS1G_14078 -> Helix-turn-helix, Psq domain, and DDE transposase sub-family
